2834113.3 (emmamglass/ProbioticsAndWomensHealth): Chloroalkane and chloroalkene degradation
Organism: Alistipes montrealensis
4 reactions and 3 genes.
The model file names no subsystems; reactions are grouped by the subsystem or pathway that their identifiers have in BiGG, VMH, KEGG or MetaCyc, so a group may be only a fragment of its pathway.
Gene identifiers with a prefix, such as mbak:MSBR3_0866, appear to be sequence matches in KEGG and can belong to other species.

1. Reduced Ferredoxin:Acetylene Oxidoreductase (Atp-Hydrolysing), EC 1.18.6.1
   Ethyne + H2O + ATP + H+ + Reducedferredoxin ⇌ Ethylene + ADP + Phosphate + Oxidizedferredoxin  (cytosol)
   Genes: mbak:MSBR3_0866

2. Chloroacetaldehyde:NAD+ oxidoreductase, EC 1.2.1.-, 1.2.1.3
   2-Chloroethanal + H2O + NAD ⇌ Chloroacetic acid + NADH + 2 H+  (cytosol)
   Genes: ash:AL1_16690

3. cis-3-Chloro-2-propene-1-ol:NAD+ oxidoreductase, EC 1.1.1.1
   cis-3-Chloro-2-propene-1-ol + NAD ⇌ NADH + H+ + cis-3-Chloroallyl aldehyde  (cytosol)
   Genes: mmp:MMP0802

4. rxn06890, EC 1.2.1.3
   cis-3-Chloroallyl aldehyde + H2O → cis-3-Chloroacrylic acid + 3 H+  (cytosol)
   Genes: ash:AL1_16690

Genes: mbak:MSBR3_0866, ash:AL1_16690, mmp:MMP0802